Pathway: Phenazine biosynthesis - Hymenobacter canadensis
KEGG pathway hcw00405
Organism: Hymenobacter canadensis (Prokaryotes > Bacteria > Bacteroidota > Hymenobacter)
Derived from the reference map by orthology, which does not show that the pathway is active here.
Class: Metabolism > Biosynthesis of other secondary metabolites

Reactions:
(5S,6S)-6-Amino-5-hydroxycyclohexa-1,3-diene-1-carboxylate <=> (1R,6S)-6-Amino-5-oxocyclohex-2-ene-1-carboxylate (R09707, EC 5.3.3.17). Catalysed by trans-2,3-dihydro-3-hydroxyanthranilate isomerase: O3303_07590.
Chorismate => Anthranilate. Chorismate + L-Glutamine <=> Anthranilate + Pyruvate + L-Glutamate (R00986, EC 4.1.3.27). Catalysed by anthranilate synthase component I: O3303_03140; anthranilate synthase component II: O3303_17210, O3303_03145.
